Organism: Streptomyces triticiradicis. Proteins placed by automatic annotation (unreviewed entries).

Member: trehalose-phosphatase (EC 3.1.3.12). Genes: otsB (F8144_12970, A0A7J5DIQ4)
  alpha,alpha-trehalose 6-phosphate + H2O = alpha,alpha-trehalose + phosphate [RHEA:23420]
Other members. Genes: treZ (F8144_42740, A0A7J5D3W4)

Pathway: trehalose biosynthesis (glycan biosynthesis) in Streptomyces triticiradicis.
